Organism: Megasphaera elsdenii DSM 20460, genome GCF_003010495.1 (Negativicutes); 8 of 11 orthologous groups of one pathway present.

- ThiC, 4-amino-2-methyl-5-hydroxymethylpyrimidine (HMP) synthase ThiC (COG0422; EC 4.1.99.17): C6362_RS11270 (WP_014016543.1, 433 aa)
  5-amino-1-(5-phospho-beta-D-ribosyl)imidazole + S-adenosyl-L-methionine = 4-amino-2-methyl-5-(phosphooxymethyl)pyrimidine + CO + 5'-deoxyadenosine + formate + L-methionine + 3 H(+)
- ThiD, Hydroxymethylpyrimidine/phosphomethylpyrimidine kinase (COG0351; EC 2.7.1.49;EC 2.7.4.7): C6362_RS05205 (WP_014015694.1, 268 aa)
  4-amino-5-hydroxymethyl-2-methylpyrimidine + ATP = 4-amino-2-methyl-5-(phosphooxymethyl)pyrimidine + ADP + H(+); 4-amino-2-methyl-5-(phosphooxymethyl)pyrimidine + ATP = 4-amino-2-methyl-5-(diphosphooxymethyl)pyrimidine + ADP
- ThiS, Sulfur carrier protein ThiS (COG2104): C6362_RS03040 (WP_014015293.1, 64 aa)
- ThiE, Thiamine monophosphate synthase (COG0352; EC 2.5.1.3): C6362_RS03055 (WP_014015296.1, 196 aa), C6362_RS08690 (WP_014017032.1, 215 aa)
  (1) 2-[(2R,5Z)-2-carboxy-4-methylthiazol-5(2H)-ylidene]ethyl phosphate + 4-amino-2-methyl-5-(diphosphooxymethyl)pyrimidine + 2 H(+) = thiamine phosphate + CO2 + diphosphate. (2) 2-(2-carboxy-4-methylthiazol-5-yl)ethyl phosphate + 4-amino-2-methyl-5-(diphosphooxymethyl)pyrimidine + 2 H(+) = thiamine phosphate + CO2 + diphosphate. (3) 4-methyl-5-(2-phosphooxyethyl)-thiazole + 4-amino-2-methyl-5-(diphosphooxymethyl)pyrimidine + H(+) = thiamine phosphate + diphosphate
- ThiG, Thiazole synthase ThiGH, ThiG subunit (COG2022; EC 2.8.1.10): C6362_RS03045 (WP_014015294.1, 256 aa)
  [ThiS sulfur-carrier protein]-C-terminal-Gly-aminoethanethioate + 2-iminoacetate + 1-deoxy-D-xylulose 5-phosphate = [ThiS sulfur-carrier protein]-C-terminal Gly-Gly + 2-[(2R,5Z)-2-carboxy-4-methylthiazol-5(2H)-ylidene]ethyl phosphate + 2 H2O + H(+)
- ThiH, 2-iminoacetate synthase ThiH (COG1060; EC 4.1.99.19): C6362_RS03050 (WP_014015295.1, 395 aa)
  L-tyrosine + S-adenosyl-L-methionine + NADPH = 2-iminoacetate + 4-methylphenol + 5'-deoxyadenosine + L-methionine + NADP(+)
- ThiL, Thiamine monophosphate kinase (COG0611; EC 2.7.4.16): C6362_RS01295 (WP_014016216.1, 324 aa)
  thiamine phosphate + ATP = thiamine diphosphate + ADP
- ThiM, Hydroxyethylthiazole kinase (COG2145; EC 2.7.1.50): C6362_RS02250 (WP_014015148.1, 277 aa), C6362_RS08575 (WP_014017054.1, 270 aa)
  5-(2-hydroxyethyl)-4-methylthiazole + ATP = 4-methyl-5-(2-phosphooxyethyl)-thiazole + ADP + H(+)
Not found in this genome: ThiI (COG0301), ThiN (COG1564), ThiR (COG1992)

Pathway or system: Thiamine biosynthesis.
